Cell cycle organisation > cytokinesis > endoplasmic reticulum (ER) reorganisation > ER body formation factor (NAIP)
Tripterygium wilfordii, MapMan bin assignment (PLAZA 5.0)

Identifier: 13.4.5.4
Parent bin: Cell cycle organisation > cytokinesis > endoplasmic reticulum (ER) reorganisation

Genes assigned to this bin (3):
- TWI38G0753
- TWI39G1254
- TWI73G0831
